AMP biosynthesis via de novo pathway in Alicyclobacillus tolerans

Class: Purine metabolism. Proteins placed by automatic annotation (unreviewed entries).

Sub-pathway: AMP from IMP
Step 1 of 2: adenylosuccinate synthase (EC 6.3.4.4). Genes: purA (SAMN05443507_1259, A0A1M6VZK4)
  IMP + L-aspartate + GTP = N(6)-(1,2-dicarboxyethyl)-AMP + GDP + phosphate + 2 H(+) [RHEA:15753]
Step 2 of 2: adenylosuccinate lyase (EC 4.3.2.2). Genes: SAMN05443507_11113 (A0A1M6QZ74)
  (2S)-2-[5-amino-1-(5-phospho-beta-D-ribosyl)imidazole-4-carboxamido]succinate = 5-amino-1-(5-phospho-beta-D-ribosyl)imidazole-4-carboxamide + fumarate [RHEA:23920]
  N(6)-(1,2-dicarboxyethyl)-AMP = fumarate + AMP [RHEA:16853]
